Pathway: Fatty acid degradation - Gluconobacter frateurii
KEGG pathway gfa00071
Organism: Gluconobacter frateurii (Prokaryotes > Bacteria > Alphaproteobacteria > Gluconobacter)
Genes are placed on KEGG's reference pathway by orthology. The organism may not use every step.
Class: Metabolism > Lipid metabolism

## Reactions
- Primary alcohol <=> Aldehyde. Primary alcohol + NAD+ <=> Aldehyde + NADH + H+ (R00623, EC 1.1.1.1). Catalysed by S-(hydroxymethyl)glutathione dehydrogenase / alcohol dehydrogenase: MKW11_10450; alcohol dehydrogenase, propanol-preferring: adhP (MKW11_01720), MKW11_01725.
- Aldehyde <=> Fatty acid. Aldehyde + NAD+ + H2O <=> Fatty acid + NADH + H+ (R00631, EC 1.2.1.3). Catalysed by aldehyde dehydrogenase (NAD+): MKW11_12730, MKW11_12820.
